Streptomycin biosynthesis - Psychrobacillus sp. AK 1817
KEGG pathway psyh00521
Organism: Psychrobacillus sp. AK 1817 (Prokaryotes > Bacteria > Bacilli > Psychrobacillus)
Projected from a reference pathway through KEGG orthologs, so not all of it need apply to this organism.
Class: Metabolism > Biosynthesis of other secondary metabolites

Reactions:
D-Glucose 1-phosphate <=> D-Glucose 6-phosphate (R08639, EC 5.4.2.2). Catalysed by phosphoglucomutase: D0S48_17360.
1D-myo-Inositol 3-phosphate => myo-Inositol. 1D-myo-Inositol 3-phosphate + H2O <=> myo-Inositol + Orthophosphate (R01187, EC 3.1.3.25). Catalysed by myo-inositol-1(or 4)-monophosphatase: D0S48_06225.
D-Glucose => D-Glucose 6-phosphate. ATP + D-Glucose <=> ADP + D-Glucose 6-phosphate (R00299, EC 2.7.1.2). Catalysed by glucokinase: D0S48_14105.
